One subsystem of EMBL GEMs Methylocapsa palsarum NE2, a genome-scale metabolic model of Methylocapsa palsarum NE2: 65 reactions and 46 genes.
The model file names no subsystems; reactions are grouped by the subsystem or pathway that their identifiers have in BiGG, VMH, KEGG or MetaCyc, so a group may be only a fragment of its pathway.

1. Arabinose-5-phosphate isomerase, EC 5.3.1.13
   D-Ribulose 5-phosphate <-> D-Arabinose 5-phosphate  (cytosol)

2. N-acetylmuramate 6-phosphate hydrolase, EC 4.2.1.126
   N-acetylmuramate 6-phosphate + H2O -> N-Acetyl-D-glucosamine 6-phosphate + D-Lactate  (cytosol)

3. Alcohol dehydrogenase (glycerol), EC 1.1.1.72
   D-Glyceraldehyde + H+ + NADH <-> Glycerol + NAD+  (cytosol)
   Genes: WP_091682862.1

4. Glycerol kinase, EC 2.7.1.30
   ATP + Glycerol -> ADP + Glycerol 3-phosphate + H+  (cytosol)
   Genes: WP_091679274.1

5. Glycerol-3-phosphate dehydrogenase (NADP), EC 1.1.1.94
   Glycerol 3-phosphate + NADP+ <-> Dihydroxyacetone phosphate + H+ + NADPH  (cytosol)
   Genes: WP_091682669.1

6. Aldehyde dehydrogenase (propanal, NADP)
   H2O + NADP+ + Propanal -> 2 H+ + NADPH + Propionate (n-C3:0)  (cytosol)
   Genes: WP_091676670.1

7. Acetate-CoA ligase (ADP-forming), EC 6.2.1.13
   ATP + CoA + Propionate (n-C3:0) -> ADP + Phosphate + Propanoyl-CoA  (cytosol)
   Genes: WP_091677012.1

8. Pyruvate synthase
   2-Oxobutanoate + CoA + Ferredoxin (oxidized form 4:2) <-> CO2 + H+ + Propanoyl-CoA + Ferredoxin (reduced form 4:2)  (cytosol)

9. Phosphate acetyltransferase, EC 2.3.1.8
   Phosphate + Propanoyl-CoA -> CoA + Propanoyl phosphate  (cytosol)

10. Propionate kinase, EC 2.7.2.15
   ADP + Propanoyl phosphate <-> ATP + Propionate (n-C3:0)  (cytosol)
   Genes: WP_091678850.1 or WP_091684461.1 or WP_091684716.1

11. L-fucose isomerase, EC 5.3.1.3
   D Arabinose <-> D-Ribulose  (cytosol)
   Genes: WP_091681798.1

12. Arginine deiminase, EC 3.5.3.6
   L-Arginine + H2O -> L-Citrulline + Ammonium  (cytosol)
   Genes: WP_091677404.1

13. 3,5-cyclic-nucleotide phosphodiesterase
   H2O + Cyclic diguanosine monophosphate -> H+ + 5-Phosphoguanylyl(3->5)guanosine  (cytosol)
   Genes: WP_091680203.1 or WP_091680560.1 or WP_091684502.1 or WP_091685861.1

14. 2,4-dihydroxyhept-2-ene-1,7-dioic acid aldolase, EC 4.1.2.52
   2,4-Dihydroxyhept-2-enedioate -> Pyruvate + Succinic semialdehyde  (cytosol)

15. D(-)-tartrate dehydratase, EC 4.2.1.81
   D-tartrate -> H2O + Oxaloacetate  (cytosol)
   Genes: WP_091681968.1 or WP_091682175.1

16. Hydroxypyruvate reductase (NADH), EC 1.1.1.81
   H+ + Hydroxypyruvate + NADH -> (R)-Glycerate + NAD+  (cytosol)
   Genes: WP_091677269.1 or WP_091682199.1 or WP_091682402.1

17. Tartronate semialdehyde reductase, EC 1.1.1.60
   2-Hydroxy-3-oxopropanoate + H+ + NADH <-> (R)-Glycerate + NAD+  (cytosol)

18. Hydroxypyruvate reductase (NADPH), EC 1.1.1.81
   H+ + Hydroxypyruvate + NADPH -> (R)-Glycerate + NADP+  (cytosol)
   Genes: WP_091682402.1

19. Ketoinositol reductase
   Myo-Inositol + NADP+ <-> H+ + NADPH + 2-Inosose  (cytosol)

20. B-galactosidase, EC 3.2.1.23
   H2O + Lactose -> D-Galactose + D-Glucose  (cytosol)
   Genes: WP_091678306.1

21. Galactokinase, EC 2.7.1.6
   ATP + D-Galactose <-> ADP + Alpha-D-Galactose 1-phosphate + H+  (cytosol)

22. UDPglucose--hexose-1-phosphate uridylyltransferase, EC 2.7.7.12
   Alpha-D-Galactose 1-phosphate + UDPglucose <-> D-Glucose 1-phosphate + UDPgalactose  (cytosol)

23. Phosphoglucomutase, EC 5.4.2.5
   D-Glucose 1-phosphate <-> D-Glucose 6-phosphate  (cytosol)
   Genes: WP_091676093.1 or WP_091684750.1

24. Alpha,alpha-trehalose-phosphate synthase (UDP-forming), EC 2.4.1.15
   D-Glucose 6-phosphate + UDPglucose -> H+ + Alpha,alpha'-Trehalose 6-phosphate + UDP  (cytosol)
   Genes: WP_091676287.1

25. Trehalose-6-phosphate hydrolase, EC 3.2.1.93
   H2O + Alpha,alpha'-Trehalose 6-phosphate -> D-Glucose 6-phosphate + D-Glucose  (cytosol)
   Genes: WP_091679583.1

26. Trehalose-phosphatase, EC 3.1.3.12
   H2O + Alpha,alpha'-Trehalose 6-phosphate -> Phosphate + Trehalose  (cytosol)
   Genes: WP_091676287.1 or WP_091678850.1 or WP_091684716.1

27. Maltose trehalose isomerase, EC 5.4.99.16
   Trehalose <-> Maltose  (cytosol)
   Genes: WP_091676284.1

28. UDPglucose 4-epimerase, EC 5.1.3.2
   UDPglucose <-> UDPgalactose  (cytosol)
   Genes: WP_091677776.1 or WP_091685525.1 or WP_091685813.1

29. B-galactosidase, EC 3.2.1.23
   H2O + Lactose -> D-Galactose + D-Glucose  (periplasm)
   Genes: WP_091678306.1

30. Lactaldehyde dehydrogenase, EC 1.2.1.22
   H2O + L-Lactaldehyde + NAD+ -> 2 H+ + L-Lactate + NADH  (cytosol)
   Genes: WP_091676670.1 or WP_091682862.1

31. Lacaldehyde reductase (S-propane-1,2-diol forming), EC 1.1.1.77
   H+ + L-Lactaldehyde + NADH <-> (S)-Propane-1,2-diol + NAD+  (cytosol)

32. 2-methylcitrate dehydratase, EC 4.2.1.79
   2-Methylcitrate -> Cis-2-Methylaconitate + H2O  (cytosol)

33. 2-methylisocitrate dehydratase, EC 4.2.1.99
   Cis-2-Methylaconitate + H2O <-> Methylisocitrate  (cytosol)
   Genes: WP_091685067.1

34. Maltodextrin glucosidase (maltoheptaose), EC 3.2.1.20
   H2O + Maltoheptaose -> D-Glucose + Maltohexaose  (cytosol)
   Genes: WP_091679583.1

35. Maltodextrin glucosidase (maltohexaose), EC 3.2.1.20
   H2O + Maltohexaose -> D-Glucose + Maltopentaose  (cytosol)
   Genes: WP_091679583.1

36. Maltodextrin glucosidase (maltopentaose), EC 3.2.1.74
   H2O + Maltopentaose -> D-Glucose + Maltotetraose  (cytosol)
   Genes: WP_091679583.1

37. Maltodextrin glucosidase (maltotetraose)
   H2O + Maltotetraose -> D-Glucose + Maltotriose  (cytosol)
   Genes: WP_091679583.1

38. Maltodextrin glucosidase (maltotriose), EC 3.2.1.20
   H2O + Maltotriose -> D-Glucose + Maltose  (cytosol)
   Genes: WP_091679583.1

39. Methylmalonyl-CoA mutase, EC 5.4.99.2
   Succinyl-CoA -> (R)-Methylmalonyl-CoA  (cytosol)
   Genes: WP_091678425.1 and WP_091678433.1

40. Methylmalonyl-CoA epimerase, EC 5.1.99.1
   (R)-Methylmalonyl-CoA <-> (S)-Methylmalonyl-CoA  (cytosol)
   Genes: WP_091679307.1

41. Methylmalonyl-CoA decarboxylase, EC 4.1.1.9
   H+ + (S)-Methylmalonyl-CoA -> CO2 + Propanoyl-CoA  (cytosol)

42. Ring 1,2-phenylacetyl-CoA epoxidase (NADPH)
   H+ + NADPH + O2 + Phenylacetyl-CoA -> H2O + NADP+ + Ring 1,2-epoxyphenylacetyl-CoA  (cytosol)

43. Ring 1,2-epoxyphenylacetyl-CoA isomerase (oxepin-CoA forming)
   Ring 1,2-epoxyphenylacetyl-CoA <-> 2-oxepin-2(3H)-ylideneacetyl-CoA  (cytosol)
   Genes: WP_091678643.1

44. Oxepin-CoA hydrolase/ 3-oxo-5,6-dehydrosuberyl-CoA semialdehyde dehydrogenase (NADP+)
   2-oxepin-2(3H)-ylideneacetyl-CoA + 2 H2O + NADP+ -> 3-oxo-5,6-dehydrosuberyl-CoA + 2 H+ + NADPH  (cytosol)

45. 3-oxo-5,6-dehydrosuberyl-CoA thiolase, EC 2.3.1.223
   3-oxo-5,6-dehydrosuberyl-CoA + CoA -> 2,3-dehydroadipyl-CoA + Acetyl-CoA  (cytosol)

46. 2,3-dehydroadipyl-CoA hydratase, EC 4.2.1.17
   2,3-dehydroadipyl-CoA + H2O <-> (3S)-3-Hydroxyadipyl-CoA  (cytosol)
   Genes: WP_091678643.1 or WP_091679520.1

47. 3-hydroxyadipyl-CoA dehydrogenase (NAD+), EC 1.1.1.35
   (3S)-3-Hydroxyadipyl-CoA + NAD+ <-> H+ + NADH + 3-Oxoadipyl-CoA  (cytosol)

48. Acetyl-CoA:acetoacetyl-CoA transferase, EC 2.8.3.8
   Acetoacetate + Acetyl-CoA -> Acetoacetyl-CoA + Acetate  (cytosol)
   Genes: WP_091684456.1 and WP_091684458.1

49. Acetyl-CoA:butyrate-CoA transferase, EC 2.8.3.8
   Acetyl-CoA + Butyrate (n-C4:0) -> Acetate + Butanoyl-CoA  (cytosol)
   Genes: WP_091684456.1 and WP_091684458.1

50. Acetyl-CoA:hexanoate-CoA transferase, EC 2.8.3.8
   Acetyl-CoA + Hexanoate (n-C6:0) -> Acetate + Hexanoyl-CoA (n-C6:0CoA)  (cytosol)
   Genes: WP_091684456.1 and WP_091684458.1

51. Phosphoglycolate phosphatase, EC 3.1.3.18
   2-Phosphoglycolate + H2O -> Glycolate + Phosphate  (cytosol)
   Genes: WP_091676040.1 or WP_091680050.1

52. Glycolate oxidase
   Glycolate + Ubiquinone-8 -> Glyoxylate + Ubiquinol-8  (cytosol)
   Genes: (WP_091675902.1 and WP_091681817.1) or (WP_091675902.1 and WP_091677297.1 and WP_091681817.1)

53. Glycolate oxidase
   Glycolate + Menaquinone 8 -> Glyoxylate + Menaquinol 8  (cytosol)
   Genes: (WP_091675902.1 and WP_091681817.1) or (WP_091675902.1 and WP_091677297.1 and WP_091681817.1)

54. Glycolate oxidase
   2-Demethylmenaquinone 8 + Glycolate -> 2-Demethylmenaquinol 8 + Glyoxylate  (cytosol)
   Genes: (WP_091675902.1 and WP_091681817.1) or (WP_091675902.1 and WP_091677297.1 and WP_091681817.1)

55. Phosphomannomutase, EC 5.4.2.8
   D-Mannose 1-phosphate <-> D-Mannose 6-phosphate  (cytosol)
   Genes: WP_091685241.1

56. Mannose-6-phosphate isomerase, EC 5.3.1.8
   D-Mannose 6-phosphate <-> D-Fructose 6-phosphate  (cytosol)
   Genes: WP_091684732.1

57. Mannose 6-phosphate phosphatase
   H2O + D-Mannose 6-phosphate -> D-Mannose + Phosphate  (cytosol)
   Genes: WP_091682475.1

58. Hexokinase (D-mannose:ATP), EC 2.7.1.7
   ATP + D-Mannose -> ADP + H+ + D-Mannose 6-phosphate  (cytosol)

59. Phosphopentomutase, EC 5.4.2, 5.4.2.2, 5.4.2.7
   Alpha-D-Ribose 1-phosphate <-> Alpha-D-Ribose 5-phosphate  (cytosol)
   Genes: WP_091676291.1 or WP_091679152.1

60. Phosphopentomutase 2 (deoxyribose), EC 5.4.2.7
   2-Deoxy-D-ribose 1-phosphate <-> 2-Deoxy-D-ribose 5-phosphate  (cytosol)
   Genes: WP_091676291.1

61. Deoxyribose-phosphate aldolase, EC 4.1.2.4
   2-Deoxy-D-ribose 5-phosphate -> Acetaldehyde + Glyceraldehyde 3-phosphate  (cytosol)

62. Aldehyde dehydrogenase (acetaldehyde, NAD), EC 1.2.1.5
   Acetaldehyde + H2O + NAD+ -> Acetate + 2 H+ + NADH  (cytosol)
   Genes: WP_091676670.1

63. Aldehyde dehydrogenase (acetaldehyde, NADP), EC 1.2.1.5
   Acetaldehyde + H2O + NADP+ -> Acetate + 2 H+ + NADPH  (cytosol)
   Genes: WP_091676670.1

64. Sucrose hydrolyzing enzyme, EC 3.2.1.48
   H2O + Sucrose -> D-Fructose + D-Glucose  (cytosol)
   Genes: WP_091679583.1

65. Hexokinase (D-fructose:ATP), EC 2.7.1.4
   ATP + D-Fructose -> ADP + D-Fructose 6-phosphate + H+  (cytosol)

Subsystem: Alternate Carbon Metabolism